Gluconeogenesis in Pandoraea bronchicola

Class: Carbohydrate biosynthesis. Proteins placed by automatic annotation (unreviewed entries).

Member: phosphoenolpyruvate carboxykinase (GTP) (EC 4.1.1.32). Genes: pckG (PBR20603_00659, A0A5E5BN84)
  oxaloacetate + GTP = phosphoenolpyruvate + GDP + CO2 [RHEA:10388]
Member: pyruvate, water dikinase (EC 2.7.9.2). Genes: PBR20603_01015 (A0A5E5BRZ4), PBR20603_03588 (A0A5E5BWC8)
  pyruvate + ATP + H2O = phosphoenolpyruvate + AMP + phosphate + 2 H(+) [RHEA:11364]
Member: glucose-6-phosphate isomerase (EC 5.3.1.9). Genes: pgi (PBR20603_01081, A0A5E5BPC0)
  alpha-D-glucose 6-phosphate = beta-D-fructose 6-phosphate [RHEA:11816]
Member: triose-phosphate isomerase (EC 5.3.1.1). Genes: tpiA (PBR20603_01799, A0A5E5BPR7)
  D-glyceraldehyde 3-phosphate = dihydroxyacetone phosphate [RHEA:18585]
